Glyoxylate and dicarboxylate metabolism in Pasteurella caecimuris NM44 TS2 9
Subsystem of AGORA2 Pasteurella caecimuris NM44 TS2 9, a genome-scale metabolic model of Pasteurella caecimuris NM44 TS2 9, version 2.01. It holds 6 reactions and 10 genes.
Reactions are grouped by the subsystem they have in other AGORA2 strains.

1. Formate Dehydrogenase (FDH), EC 1.2.1.2
   Formate + NAD+ -> CO2 + NADH  (cytoplasm)
   Genes: Pasteurella_caecimuris_NM44_TS2_9__.RAST.CDS.1212 or Pasteurella_caecimuris_NM44_TS2_9__.RAST.CDS.1523 or Pasteurella_caecimuris_NM44_TS2_9__.RAST.CDS.1522 or Pasteurella_caecimuris_NM44_TS2_9__.RAST.CDS.1521 or Pasteurella_caecimuris_NM44_TS2_9__.RAST.CDS.1524

2. Glyoxylate Oxidase (GLXO1)
   glyoxylate + H2O + NAD+ -> 2 H+ + NADH + oxalate(2-)  (cytoplasm)
   Genes: Pasteurella_caecimuris_NM44_TS2_9__.RAST.CDS.1402

3. Glycolate dehydrogenase (NAD) (GLYCLTDx), EC 1.1.1.26
   glyoxylate + H+ + NADH -> glycolate + NAD+  (cytoplasm)
   Genes: Pasteurella_caecimuris_NM44_TS2_9__.RAST.CDS.2395 and unknown gene

4. Glycolate Dehydrogenase (NADP) (GLYCLTDy), EC 1.1.1.79
   glyoxylate + H+ + NADPH -> glycolate + NADP+  (cytoplasm)
   Genes: unknown gene and Pasteurella_caecimuris_NM44_TS2_9__.RAST.CDS.2395

5. hydroxypyruvate isomerase (HPYRI), EC 5.3.1.22
   3-hydroxypyruvate <-> 2-Hydroxy-3-oxopropanoate  (cytoplasm)
   Genes: Pasteurella_caecimuris_NM44_TS2_9__.RAST.CDS.279

6. Phosphoglycolate Phosphatase (PGLYCP), EC 3.1.3.18
   2-phosphonatoglycolate(3-) + H2O -> glycolate + phosphate  (cytoplasm)
   Genes: Pasteurella_caecimuris_NM44_TS2_9__.RAST.CDS.500 or Pasteurella_caecimuris_NM44_TS2_9__.RAST.CDS.1853

Genes: Pasteurella_caecimuris_NM44_TS2_9__.RAST.CDS.1212, Pasteurella_caecimuris_NM44_TS2_9__.RAST.CDS.1523, Pasteurella_caecimuris_NM44_TS2_9__.RAST.CDS.1522, Pasteurella_caecimuris_NM44_TS2_9__.RAST.CDS.1521, Pasteurella_caecimuris_NM44_TS2_9__.RAST.CDS.1524, Pasteurella_caecimuris_NM44_TS2_9__.RAST.CDS.1402, Pasteurella_caecimuris_NM44_TS2_9__.RAST.CDS.2395, Pasteurella_caecimuris_NM44_TS2_9__.RAST.CDS.279, Pasteurella_caecimuris_NM44_TS2_9__.RAST.CDS.500, Pasteurella_caecimuris_NM44_TS2_9__.RAST.CDS.1853